Pathway: Nitrogen metabolism - Enterobacter bugandensis
KEGG pathway ebg00910
Organism: Enterobacter bugandensis (Prokaryotes > Bacteria > Enterobacteria > Enterobacter)
Genes are placed on KEGG's reference pathway by orthology. The organism may not use every step.
Class: Metabolism > Energy metabolism

Assimilatory nitrate reduction, nitrate => ammonia (module M00531, complete in this genome):
Step 1: Nitrate <=> Nitrite. Nitrite + Acceptor + H2O <=> Nitrate + Reduced acceptor (R00798, EC 1.7.99.-). Catalysed by nitrate reductase / nitrite oxidoreductase, alpha subunit: FAI37_16410, FAI37_17620; nitrate reductase / nitrite oxidoreductase, beta subunit: narH (FAI37_16415), narH (FAI37_17615); nitrate reductase gamma subunit: narI (FAI37_16425), narI (FAI37_17605).
Step 2: Nitrite => Ammonia. Ammonia + 3 NAD+ + 2 H2O <=> Nitrite + 3 NADH + 3 H+ (R00787, EC 1.7.1.15, 1.7.1.4). Catalysed by nitrite reductase [NAD(P)H]: nirD (FAI37_16380); nitrite reductase (NADH) large subunit: FAI37_08520; nitrite reductase (NADH) small subunit: nirD (FAI37_08515). Alternatively: Ammonia + 3 NADP+ + 2 H2O <=> Nitrite + 3 NADPH + 3 H+ (R00789, EC 1.7.1.4). Catalysed by nitrite reductase [NAD(P)H]: nirD.

Further reactions:
Nitrate => Nitrite. Nitrate + Hydroquinone <=> Nitrite + Quinone + H2O (R09497, EC 1.7.5.1). Catalysed by nitrate reductase / nitrite oxidoreductase, alpha subunit: FAI37_16410, FAI37_17620; nitrate reductase / nitrite oxidoreductase, beta subunit: narH; nitrate reductase gamma subunit: narI.
Carbamoyl phosphate => Carbamate. ATP + Carbamate <=> ADP + Carbamoyl phosphate (R01395, EC 2.7.2.2). Catalysed by carbamate kinase: arcC (FAI37_04055), FAI37_11850.
Ammonia => L-Glutamine. ATP + L-Glutamate + Ammonia <=> ADP + Orthophosphate + L-Glutamine (R00253, EC 6.3.1.2). Catalysed by glutamine synthetase: FAI37_06990.
L-Glutamate <=> Ammonia. L-Glutamate + NADP+ + H2O <=> 2-Oxoglutarate + Ammonia + NADPH + H+ (R00248, EC 1.4.1.13, 1.4.1.4). Catalysed by glutamate dehydrogenase (NADP+): FAI37_20385; glutamate synthase (NADPH) large chain: gltB (FAI37_09180); glutamate synthase (NADPH) small chain: FAI37_09175.
L-Glutamine => L-Glutamate. 2 L-Glutamate + NADP+ <=> L-Glutamine + 2-Oxoglutarate + NADPH + H+ (R00114, EC 1.4.1.13). Catalysed by glutamate synthase (NADPH) large chain: gltB; glutamate synthase (NADPH) small chain: FAI37_09175.
CO2 => HCO3-. HCO3- + H+ <=> CO2 + H2O (R10092, EC 4.2.1.1). Catalysed by carbonic anhydrase: FAI37_02785, FAI37_19760; carbonic anhydrase: FAI37_08975.
Hydroxylamine => Ammonia. Ammonia + NAD+ + H2O <=> Hydroxylamine + NADH + H+ (R00143, EC 1.7.99.1). Catalysed by hydroxylamine reductase: priS (FAI37_22135).

Other genes on the map:
FAI37_16405: NarK family nitrate/nitrite MFS transporter [K02575]
FAI37_17625: NarK family nitrate/nitrite MFS transporter [K02575]
FAI37_16365: ABC transporter substrate-binding protein [K15576]
ntrB (FAI37_16370): nitrate ABC transporter, permease protein [K15577]
FAI37_16375: ABC transporter ATP-binding protein [K15578; EC 7.3.2.4]

Modules complete in this genome:
Assimilatory nitrate reduction, nitrate => ammonia (M00531)
Dissimilatory nitrate reduction, nitrate => ammonia (M00530)
